Organism: Daucus carota
Source: MapMan bin assignment (PLAZA 5.0)

TKL kinase superfamily (517):
DCAR_006700, DCAR_003317, DCAR_018687, DCAR_002374, DCAR_002357, DCAR_029859, DCAR_019391, DCAR_015402, DCAR_001803, DCAR_022809, DCAR_004427, DCAR_001366, DCAR_026861, DCAR_000615, DCAR_006281, DCAR_009412, DCAR_010454, DCAR_020602, DCAR_008313, DCAR_014128, DCAR_006885, DCAR_004199, DCAR_013753, DCAR_022976, DCAR_012645,
DCAR_003490, DCAR_007175, DCAR_026288, DCAR_007534, DCAR_020111, DCAR_025764, DCAR_012706, DCAR_004125, DCAR_001149, DCAR_024460, DCAR_001193, DCAR_028074, DCAR_011636, DCAR_021584, DCAR_030424, DCAR_005213, DCAR_018578, DCAR_016487, DCAR_015629, DCAR_025762, DCAR_005365, DCAR_002200, DCAR_008868, DCAR_019108, DCAR_002711,
DCAR_011971, DCAR_008825, DCAR_025419, DCAR_001957, DCAR_011855, DCAR_010672, DCAR_015585, DCAR_005210, DCAR_009046, DCAR_015476, DCAR_001129, DCAR_016586, DCAR_022664, DCAR_007516, DCAR_002168, DCAR_027439, DCAR_020025, DCAR_026416, DCAR_008539, DCAR_010091, DCAR_003590, DCAR_021517, DCAR_014170, DCAR_023775, DCAR_001584,
DCAR_022756, DCAR_003092, DCAR_015675, DCAR_002771, DCAR_014277, DCAR_025758, DCAR_008099, DCAR_014587, DCAR_030043, DCAR_017229, DCAR_018647, DCAR_031991, DCAR_016470, DCAR_026433, DCAR_020871, DCAR_024055, DCAR_009917, DCAR_010502, DCAR_027989, DCAR_009897, DCAR_026532, DCAR_011327, DCAR_001398, DCAR_015028, DCAR_028601,
DCAR_012785, DCAR_024985, DCAR_020151, DCAR_017641, DCAR_006724, DCAR_002976, DCAR_006925, DCAR_003996, DCAR_001751, DCAR_020909, DCAR_002513, DCAR_028503, DCAR_009329, DCAR_001929, DCAR_018380, DCAR_000855, DCAR_002163, DCAR_021680, DCAR_007900, DCAR_001839, DCAR_014463, DCAR_016841, DCAR_012990, DCAR_002668, DCAR_004560,
DCAR_014787, DCAR_017080, DCAR_009051, DCAR_015529, DCAR_024110, DCAR_027544, DCAR_011363, DCAR_026489, DCAR_027235, DCAR_005828, DCAR_024571, DCAR_021772, DCAR_007942, DCAR_009947, DCAR_003718, DCAR_003572, DCAR_003427, DCAR_010079, DCAR_002161, DCAR_007585, DCAR_006576, DCAR_014489, DCAR_021769, DCAR_018215, DCAR_024811,
DCAR_009209, DCAR_021456, DCAR_030297, DCAR_008611, DCAR_020837, DCAR_032245, DCAR_025434, DCAR_005608, DCAR_004543, DCAR_014615, DCAR_006932, DCAR_023398, DCAR_030583, DCAR_031121, DCAR_005515, DCAR_005901, DCAR_008400, DCAR_006216, DCAR_025994, DCAR_028922, DCAR_031311, DCAR_018688, DCAR_026528, DCAR_020297, DCAR_017839,
DCAR_019354, DCAR_030137, DCAR_000584, DCAR_000818, DCAR_026379, DCAR_001513, DCAR_015968, DCAR_028838, DCAR_005533, DCAR_001384, DCAR_003938, DCAR_019418, DCAR_018936, DCAR_012070, DCAR_021349, DCAR_027963, DCAR_000997, DCAR_011214, DCAR_022826, DCAR_014365, DCAR_005750, DCAR_001478, DCAR_026405, DCAR_023399, DCAR_000765,
DCAR_022115, DCAR_020655, DCAR_005375, DCAR_009391, DCAR_013719, DCAR_026385, DCAR_024823, DCAR_001259, DCAR_020126, DCAR_024751, DCAR_003814, DCAR_007719, DCAR_006427, DCAR_016778, DCAR_025839, DCAR_001365, DCAR_018137, DCAR_028458, DCAR_003964, DCAR_026079, DCAR_022714, DCAR_015434, DCAR_010758, DCAR_016313, DCAR_012628,
DCAR_026547, DCAR_016291, DCAR_027395, DCAR_015393, DCAR_031907, DCAR_001761, DCAR_024716, DCAR_010966, DCAR_028169, DCAR_005176, DCAR_026131, DCAR_008730, DCAR_009546, DCAR_022757, DCAR_010403, DCAR_012796, DCAR_014526, DCAR_008781, DCAR_010637, DCAR_004182, DCAR_025897, DCAR_011176, DCAR_023370, DCAR_026030, DCAR_022443,
DCAR_023982, DCAR_016168, DCAR_016532, DCAR_025549, DCAR_014586, DCAR_025871, DCAR_030678, DCAR_000963, DCAR_018130, DCAR_018581, DCAR_003596, DCAR_012592, DCAR_024142, DCAR_029805, DCAR_016084, DCAR_012335, DCAR_006860, DCAR_015038, DCAR_014276, DCAR_031067, DCAR_018047, DCAR_001540, DCAR_031046, DCAR_028797, DCAR_011837,
DCAR_007941, DCAR_021371, DCAR_024310, DCAR_008117, DCAR_002767, DCAR_007265, DCAR_007458, DCAR_019838, DCAR_026470, DCAR_023977, DCAR_028393, DCAR_022514, DCAR_002165, DCAR_020143, DCAR_003815, DCAR_022991, DCAR_019916, DCAR_006802, DCAR_027095, DCAR_024942, DCAR_009802, DCAR_003811, DCAR_013354, DCAR_013170, DCAR_016086,
DCAR_004717, DCAR_007836, DCAR_008405, DCAR_014180, DCAR_014696, DCAR_018606, DCAR_029542, DCAR_029512, DCAR_019417, DCAR_026445, DCAR_024451, DCAR_015152, DCAR_007197, DCAR_014255, DCAR_015594, DCAR_027456, DCAR_020975, DCAR_027878, DCAR_021728, DCAR_017978, DCAR_020116, DCAR_014812, DCAR_018797, DCAR_002164, DCAR_013237,
DCAR_020109, DCAR_023505, DCAR_013115, DCAR_021210, DCAR_031740, DCAR_027138, DCAR_026219, DCAR_005706, DCAR_028486, DCAR_009085, DCAR_023507, DCAR_004163, DCAR_014973, DCAR_012969, DCAR_010854, DCAR_009453, DCAR_015405, DCAR_011622, DCAR_017931, DCAR_008605, DCAR_013567, DCAR_003848, DCAR_010945, DCAR_005050, DCAR_028345,
DCAR_004711, DCAR_025444, DCAR_017259, DCAR_028931, DCAR_020175, DCAR_005543, DCAR_007636, DCAR_026179, DCAR_010275, DCAR_022017, DCAR_024174, DCAR_015659, DCAR_004397, DCAR_008037, DCAR_007260, DCAR_016068, DCAR_019201, DCAR_003146, DCAR_003004, DCAR_000676, DCAR_028775, DCAR_001579, DCAR_025597, DCAR_007119, DCAR_010682,
DCAR_018917, DCAR_031792, DCAR_028913, DCAR_009186, DCAR_021475, DCAR_010081, DCAR_028658, DCAR_020482, DCAR_006791, DCAR_029808, DCAR_014853, DCAR_000879, DCAR_025671, DCAR_025743, DCAR_023706, DCAR_017583, DCAR_021513, DCAR_010870, DCAR_003641, DCAR_003168, DCAR_003078, DCAR_006864, DCAR_001760, DCAR_009736, DCAR_003379,
DCAR_031190, DCAR_007071, DCAR_011312, DCAR_012152, DCAR_015573, DCAR_008119, DCAR_030331, DCAR_025516, DCAR_010965, DCAR_029807, DCAR_010279, DCAR_023965, DCAR_019492, DCAR_004561, DCAR_023997, DCAR_028884, DCAR_008729, DCAR_025396, DCAR_018116, DCAR_007736, DCAR_001875, DCAR_014393, DCAR_024711, DCAR_013908, DCAR_005745,
DCAR_031302, DCAR_014520, DCAR_022482, DCAR_002214, DCAR_002768, DCAR_006067, DCAR_005345, DCAR_028985, DCAR_021991, DCAR_010988, DCAR_016678, DCAR_026262, DCAR_009475, DCAR_017907, DCAR_031037, DCAR_000602, DCAR_020176, DCAR_024875, DCAR_027733, DCAR_019327, DCAR_005513, DCAR_005283, DCAR_013588, DCAR_005291, DCAR_023917,
DCAR_017064, DCAR_004343, DCAR_007100, DCAR_017906, DCAR_014271, DCAR_003536, DCAR_015591, DCAR_025587, DCAR_002276, DCAR_028774, DCAR_009060, DCAR_026745, DCAR_023631, DCAR_025397, DCAR_002766, DCAR_015019, DCAR_005542, DCAR_016842, DCAR_021458, DCAR_030180, DCAR_004181, DCAR_018523, DCAR_014110, DCAR_011652, DCAR_003021,
DCAR_009472, DCAR_002886, DCAR_021839, DCAR_009278, DCAR_007384, DCAR_026814, DCAR_006923, DCAR_008616, DCAR_024870, DCAR_023534, DCAR_027993, DCAR_009864, DCAR_005827, DCAR_008988, DCAR_006187, DCAR_014617, DCAR_011812, DCAR_017634, DCAR_002769, DCAR_011313, DCAR_001092, DCAR_023116, DCAR_018857, DCAR_014394, DCAR_014924,
DCAR_013260, DCAR_015328, DCAR_031953, DCAR_013541, DCAR_010771, DCAR_004072, DCAR_020469, DCAR_024766, DCAR_004871, DCAR_017775, DCAR_024883, DCAR_003443, DCAR_028065, DCAR_011004, DCAR_030134, DCAR_003264, DCAR_020451

Kinase (2):
DCAR_005580 DCAR_004592

Kinase (1):
DCAR_005251

Bifunctional kinase and mRNA endoribonuclease (2):
DCAR_016789, DCAR_002960

Kinase (4):
DCAR_029621, DCAR_015111, DCAR_019318, DCAR_011591

Kinase (7):
DCAR_002058, DCAR_006619, DCAR_012233, DCAR_012234, DCAR_012501, DCAR_013574, DCAR_017001

Kinase (1):
DCAR_003511

Kinase (1):
DCAR_002660

Kinase (4):
DCAR_024617, DCAR_028772, DCAR_012134, DCAR_014574

Kinase (1):
DCAR_028653

Kinase (2):
DCAR_012399, DCAR_018342

STE kinase superfamily (44):
DCAR_000981 DCAR_001213 DCAR_003531 DCAR_006540 DCAR_006612 DCAR_006734 DCAR_007200 DCAR_007362 DCAR_008243 DCAR_008783 DCAR_010294 DCAR_010885 DCAR_011231 DCAR_012029 DCAR_012765 DCAR_012939 DCAR_014285 DCAR_014793 DCAR_015344 DCAR_016023 DCAR_016321 DCAR_018152 DCAR_019756 DCAR_019757 DCAR_020994
DCAR_021164 DCAR_021378 DCAR_021594 DCAR_022127 DCAR_022583 DCAR_022630 DCAR_023565 DCAR_023566 DCAR_023567 DCAR_024153 DCAR_024594 DCAR_025708 DCAR_025740 DCAR_026911 DCAR_027214 DCAR_028280 DCAR_029163 DCAR_029414 DCAR_030635

Kinase (1):
DCAR_012261

Atypical kinase (4):
DCAR_029022, DCAR_021618, DCAR_011737, DCAR_001872

Atypical kinase (16):
DCAR_002265, DCAR_002944, DCAR_003415, DCAR_004550, DCAR_004578, DCAR_005710, DCAR_006445, DCAR_008085, DCAR_009842, DCAR_009990, DCAR_011445, DCAR_013168, DCAR_013343, DCAR_021089, DCAR_024369, DCAR_028147

Bifunctional cGMP-dependent kinase and phosphatase (1):
DCAR_024695

Tyrosine phosphatase (PTP) superfamily (8):
DCAR_006154, DCAR_010068, DCAR_011383, DCAR_014268, DCAR_019256, DCAR_019740, DCAR_020971, DCAR_021138

Serine/threonine phosphatase superfamily (125):
DCAR_000789, DCAR_001032, DCAR_001261, DCAR_001498, DCAR_001670, DCAR_001784, DCAR_002157, DCAR_002452, DCAR_002455, DCAR_002457, DCAR_002505, DCAR_002530, DCAR_002925, DCAR_003182, DCAR_003367, DCAR_003374, DCAR_003382, DCAR_004392, DCAR_004446, DCAR_004780, DCAR_005611, DCAR_005931, DCAR_005936, DCAR_006265, DCAR_007258,
DCAR_007363, DCAR_007420, DCAR_007427, DCAR_007613, DCAR_008286, DCAR_008350, DCAR_008739, DCAR_008789, DCAR_008872, DCAR_008911, DCAR_009036, DCAR_009232, DCAR_009269, DCAR_010130, DCAR_010838, DCAR_011826, DCAR_011959, DCAR_012040, DCAR_012092, DCAR_012504, DCAR_012768, DCAR_012930, DCAR_013027, DCAR_013117, DCAR_013303,
DCAR_013751, DCAR_013931, DCAR_014044, DCAR_014123, DCAR_014848, DCAR_014954, DCAR_015259, DCAR_015715, DCAR_016309, DCAR_016787, DCAR_016788, DCAR_016815, DCAR_017008, DCAR_017128, DCAR_017717, DCAR_017862, DCAR_018205, DCAR_018229, DCAR_018239, DCAR_018360, DCAR_018500, DCAR_018664, DCAR_018907, DCAR_018929, DCAR_019065,
DCAR_019151, DCAR_019263, DCAR_019458, DCAR_019563, DCAR_019748, DCAR_019785, DCAR_019846, DCAR_020401, DCAR_020810, DCAR_020868, DCAR_021148, DCAR_021757, DCAR_022865, DCAR_023090, DCAR_023346, DCAR_023367, DCAR_023378, DCAR_023671, DCAR_023674, DCAR_023871, DCAR_024204, DCAR_024337, DCAR_024566, DCAR_024857, DCAR_026155,
DCAR_026376, DCAR_026486, DCAR_026575, DCAR_026723, DCAR_026964, DCAR_026967, DCAR_026986, DCAR_027046, DCAR_027079, DCAR_027314, DCAR_027518, DCAR_027566, DCAR_027596, DCAR_028742, DCAR_028888, DCAR_028942, DCAR_029212, DCAR_029371, DCAR_029374, DCAR_029385, DCAR_029998, DCAR_030741, DCAR_031164, DCAR_031565, DCAR_032186

Aspartate phosphatase superfamily (20):
DCAR_002267, DCAR_002268, DCAR_002611, DCAR_006685, DCAR_007910, DCAR_010160, DCAR_011105, DCAR_011110, DCAR_011813, DCAR_013957, DCAR_015430, DCAR_023164, DCAR_023166, DCAR_024627, DCAR_025440, DCAR_027968, DCAR_028109, DCAR_028839, DCAR_030352, DCAR_032214

Dual-specifity phosphatase families (10):
DCAR_030601, DCAR_015225, DCAR_026502, DCAR_025658, DCAR_009136, DCAR_002412, DCAR_007042, DCAR_019737, DCAR_021407, DCAR_019163

CMGC kinase superfamily (76):
DCAR_017892, DCAR_015493, DCAR_002035, DCAR_026476, DCAR_015566, DCAR_020988, DCAR_025788, DCAR_025210, DCAR_014650, DCAR_003059, DCAR_025393, DCAR_014220, DCAR_030563, DCAR_027658, DCAR_017309, DCAR_023957, DCAR_026716, DCAR_017620, DCAR_006483, DCAR_007234, DCAR_025040, DCAR_007453, DCAR_026477, DCAR_008627, DCAR_025042,
DCAR_024950, DCAR_030767, DCAR_009069, DCAR_021470, DCAR_027652, DCAR_027515, DCAR_014306, DCAR_023268, DCAR_008185, DCAR_020436, DCAR_015492, DCAR_012319, DCAR_009858, DCAR_001385, DCAR_004242, DCAR_022245, DCAR_011379, DCAR_016008, DCAR_003517, DCAR_022458, DCAR_026727, DCAR_028236, DCAR_023948, DCAR_010840, DCAR_003993,
DCAR_029744, DCAR_014454, DCAR_014008, DCAR_011070, DCAR_018842, DCAR_026033, DCAR_002442, DCAR_018855, DCAR_005590, DCAR_016445, DCAR_011814, DCAR_017519, DCAR_016361, DCAR_008593, DCAR_002923, DCAR_030766, DCAR_018069, DCAR_007939, DCAR_029505, DCAR_027357, DCAR_005732, DCAR_014217, DCAR_027654, DCAR_006664, DCAR_027653,
DCAR_018256

CK kinase superfamily (18):
DCAR_000759, DCAR_002315, DCAR_004463, DCAR_005682, DCAR_007640, DCAR_007715, DCAR_010508, DCAR_011913, DCAR_012054, DCAR_013688, DCAR_016192, DCAR_018498, DCAR_023077, DCAR_024345, DCAR_026408, DCAR_027323, DCAR_028270, DCAR_028720

CAMK kinase superfamily (71):
DCAR_001047, DCAR_001956, DCAR_002075, DCAR_002100, DCAR_002319, DCAR_002984, DCAR_003474, DCAR_003892, DCAR_004217, DCAR_005013, DCAR_005545, DCAR_005588, DCAR_005676, DCAR_006057, DCAR_006082, DCAR_006087, DCAR_006268, DCAR_006851, DCAR_007137, DCAR_007877, DCAR_008153, DCAR_008326, DCAR_009075, DCAR_009510, DCAR_009574,
DCAR_009617, DCAR_010909, DCAR_011074, DCAR_011535, DCAR_013461, DCAR_013533, DCAR_013593, DCAR_014613, DCAR_015407, DCAR_015517, DCAR_015541, DCAR_015655, DCAR_016603, DCAR_016907, DCAR_018972, DCAR_018988, DCAR_019953, DCAR_019999, DCAR_020479, DCAR_020581, DCAR_021501, DCAR_021540, DCAR_021615, DCAR_021886, DCAR_022060,
DCAR_022563, DCAR_022984, DCAR_023134, DCAR_024401, DCAR_024418, DCAR_024559, DCAR_025227, DCAR_025388, DCAR_025635, DCAR_026082, DCAR_026227, DCAR_027086, DCAR_027392, DCAR_029015, DCAR_029922, DCAR_029952, DCAR_029988, DCAR_030540, DCAR_030836, DCAR_031047, DCAR_031349

AGC kinase superfamily (37):
DCAR_000350, DCAR_000831, DCAR_000871, DCAR_002053, DCAR_003537, DCAR_004393, DCAR_006022, DCAR_006152, DCAR_006380, DCAR_007747, DCAR_008796, DCAR_009148, DCAR_009668, DCAR_011173, DCAR_012558, DCAR_012689, DCAR_012745, DCAR_013246, DCAR_014270, DCAR_014627, DCAR_015063, DCAR_015330, DCAR_015577, DCAR_018361, DCAR_018497,
DCAR_019905, DCAR_020771, DCAR_021063, DCAR_021723, DCAR_025066, DCAR_027873, DCAR_028278, DCAR_029468, DCAR_029730, DCAR_029925, DCAR_030750, DCAR_030832

Kinase (2):
DCAR_003071, DCAR_006879

Kinase (1):
DCAR_021253

Kinase (2):
DCAR_012498, DCAR_002713

MapMan bin: Protein modification > phosphorylation
Identifier: 18.4
Parent bin: Protein modification
Child terms with annotated genes: Protein modification > phosphorylation > TKL protein kinase superfamily (517); Protein modification > phosphorylation > protein kinase (CDC7) (2); Protein modification > phosphorylation > protein kinase (Haspin) (1); Protein modification > phosphorylation > bifunctional protein kinase and mRNA endoribonuclease (IRE) (2); Protein modification > phosphorylation > protein kinase (NAK) (4); Protein modification > phosphorylation > protein kinase (NEK) (7); Protein modification > phosphorylation > protein kinase (SCY1) (1); Protein modification > phosphorylation > protein kinase (TTK) (1); Protein modification > phosphorylation > protein kinase (ULK) (4); Protein modification > phosphorylation > protein kinase (VPS15) (1); Protein modification > phosphorylation > protein kinase (WEE) (2); Protein modification > phosphorylation > STE protein kinase superfamily (44); Protein modification > phosphorylation > protein kinase (TLK) (1); Protein modification > phosphorylation > atypical protein kinase (RIO) (4); Protein modification > phosphorylation > atypical protein kinase (ABC1) (16); Protein modification > phosphorylation > bifunctional cGMP-dependent protein kinase and phosphatase (PKG) (1); Protein modification > phosphorylation > protein tyrosine phosphatase (PTP) superfamily (8); Protein modification > phosphorylation > protein serine/threonine phosphatase superfamily (125); Protein modification > phosphorylation > protein aspartate phosphatase superfamily (20); Protein modification > phosphorylation > protein dual-specifity phosphatase families (10); Protein modification > phosphorylation > CMGC protein kinase superfamily (76); Protein modification > phosphorylation > CK protein kinase superfamily (18); Protein modification > phosphorylation > CAMK protein kinase superfamily (71); Protein modification > phosphorylation > AGC protein kinase superfamily (37); Protein modification > phosphorylation > protein kinase (Aurora) (2); Protein modification > phosphorylation > protein kinase (BUB) (1); Protein modification > phosphorylation > protein kinase (BUD32) (2)
